EMBL GEMs Acidovorax valerianellae DSM 16619, a genome-scale metabolic model of Acidovorax valerianellae DSM 16619: subsystems with one or two reactions
The model file names no subsystems; reactions are grouped by the subsystem or pathway that their identifiers have in BiGG, VMH, KEGG or MetaCyc, so a group may be only a fragment of its pathway.

Benzoate degradation
- CoA + 3-Oxoadipyl-CoA → Acetyl-CoA + Succinyl-CoA in the cytosol. 3-oxoadipyl-CoA thiolase (EC 2.3.1.174), encoded by WP_092741592.1 or WP_092745806.1.

Urea cycle and metabolism of amino groups
- 4-Aminobutanal + H2O + NADP+ → 4-Aminobutanoate + 2 H+ + NADPH in the cytosol. 4-Aminobutyraldehyde:NAD+ oxidoreductase (EC 1.2.1.3), encoded by WP_092742727.1 or WP_092745105.1.

Aminosugars metabolism
- N-Acetyl-D-glucosamine 6-phosphate ⇌ N-Acetyl-D-glucosamine 1-phosphate in the cytosol. Phosphoacetylglucosamine mutase (EC 5.4.2.3), no gene assigned.

Propanoate metabolism
- ATP + CoA + Propionate (n-C3:0) → AMP + Propanoyl-CoA + Diphosphate in the cytosol. Acetyl-CoA synthase (propionate) (EC 6.2.1.17), encoded by WP_092744481.1.
- CoA + NAD+ + (S)-Methylmalonate semialdehyde → CO2 + NADH + Propanoyl-CoA in the cytosol. (S)-Methylmalonate semialdehyde:NAD+ oxidoreductase (CoA-propanoylating) (EC 1.2.1.27), encoded by WP_092742391.1 or WP_092743641.1.

Purine synthesis
- Adenosine + GTP → AMP + GDP + H+ in the cytosol. Adenosine kinase, encoded by WP_092741754.1.
- Adenosine + DGTP → AMP + DGDP + H+ in the cytosol. Adenosine kinase, encoded by WP_092741754.1.

Coenzymes and prosthetic groups
- 5-amino-1-(5-phospho-D-ribosyl)imidazole + H2O → 4-Amino-5-hydroxymethyl-2-methylpyrimidine + Glycolaldehyde + 0.5 O2 + Phosphate in the cytosol. 4 amino 5 hydroxymethyl 2 methylpyrimidine synthetase, encoded by WP_092741818.1.

Purine metabolism (De novo)
- 5-amino-1-(5-phospho-D-ribosyl)imidazole + ATP + CO2 + H2O → 5-amino-1-(5-phospho-D-ribosyl)imidazole-4-carboxylate + ADP + 2 H+ + Phosphate in the cytosol. Phosphoribosylaminoimidazole carboxylase  ATP dependent, encoded by WP_092742904.1 and WP_092742907.1.

IMP Biosynthesis
- 5-amino-1-(5-phospho-D-ribosyl)imidazole + CO2 ⇌ 5-amino-1-(5-phospho-D-ribosyl)imidazole-4-carboxylate + H+ in the cytosol. Phosphoribosylaminoimidazole carboxylase (EC 4.1.1.21), encoded by WP_092742904.1 and WP_092742907.1.

TCA cycle
- NAD+ + Dihydrolipoamide → H+ + NADH + Lipoamide in the cytosol. Pyruvate dehydrogenase (dihydrolipoamide dehydrogenase) reversible (EC 1.8.1.4), encoded by WP_092739280.1 or WP_092745048.1.
- 2-Oxoglutarate + H+ + Lipoamide ⇌ CO2 + S Succinyldihydrolipoamide in the cytosol. Oxoglutarate dehydrogenase (lipoamide) (EC 1.2.4.2), encoded by WP_092745046.1.

Glycerolipid metabolism
- D-Glyceraldehyde + H+ + NADPH → Glycerol + NADP+ in the cytosol. Alcohol dehydrogenase  glycerol  NADP (EC 1.1.1.72), encoded by WP_092743660.1 or WP_092745421.1.
- D-Glyceraldehyde + H2O + NAD+ → (R)-Glycerate + 2 H+ + NADH in the cytosol. D-Glyceraldehyde dehydrogenase (EC 1.2.1.3), encoded by WP_092740035.1 or WP_092742727.1 or WP_092745105.1.

Redox Metabolism
- Hydrogen peroxide + Methanol → Formaldehyde + 2 H2O in the cytosol. Peroxidase (multiple substrates) (EC 1.11.1.7), encoded by WP_092743856.1.
- Formaldehyde + H2O + NAD+ → Formate + 2 H+ + NADH in the cytosol. Aldehyde dehydrogenase  formaldehyde  NAD (EC 1.2.1.46), encoded by WP_092740035.1.

Alternate Carbon and Nitrogen source, Amines and Polyamines Metabolism
- Betaine aldehyde + H2O + NADP+ → Glycine betaine + 2 H+ + NADPH in the cytosol. Betaine-aldehyde dehydrogenase (EC 1.2.1.8), no gene assigned.
- H2O + Choline sulfate → Choline + H+ + Sulfate in the cytosol. CHOLINE-SULFATASE-RXN (EC 3.1.6.6), encoded by WP_092745610.1.

Cellulose Metabolism
- Phosphate + Cellobiose ⇌ D-Glucose 1-phosphate + D-Glucose in the cytosol. Cellobiose phosphorylase (EC 2.4.1.20), encoded by WP_092746006.1.

Other Amino Acid Metabolism
- Choline + NAD+ → Betaine aldehyde + H+ + NADH in the cytosol. Choline dehydrogenase (EC 1.1.1.1), encoded by WP_092744726.1 or WP_092745895.1.
- L-Alanine + Reduced glutathione → Cys-Gly + 5 L Glutamyl L alanine in the cytosol. G glutamyltransferase (EC 2.3.2.2), encoded by WP_092739655.1 and WP_092744807.1.

Transport, ABC system
- ATP [cytosol] + H2O [cytosol] + Choline sulfate [periplasm] → ADP [cytosol] + H+ [cytosol] + Phosphate [cytosol] + Choline sulfate [cytosol]. Choline sulfate ABC transporter, no gene assigned.
- ATP [cytosol] + H2O [cytosol] + Urea [periplasm] → ADP [cytosol] + H+ [cytosol] + Phosphate [cytosol] + Urea [cytosol]. Urea transport via ABC system (periplasm), encoded by WP_092740143.1 and WP_092740958.1 and WP_092740962.1 and WP_092740966.1 and WP_092744533.1.

cyanophycin metabolism
- 2 H2O + Cyanophycin (multi-Larginyl-poli [L--aspartic acid]) polimer (n+2) → L-Arginine + L-Aspartate + Cyanophycin (multi-Larginyl-poli [L--aspartic acid]) polimer (n) in the cytosol. Cyanophycinase, no gene assigned.
- L-Arginine + L-Aspartate + 2 ATP + Cyanophycin (multi-Larginyl-poli [L--aspartic acid]) polimer (n) → 2 ADP + 2 H+ + 2 Phosphate + Cyanophycin (multi-Larginyl-poli [L--aspartic acid]) polimer (n+2) in the cytosol. Cyanophycin sinthetase, encoded by WP_092743470.1.

Purine metabolism
- ATP + Deoxyguanosine → ADP + DGMP + H+ in the cytosol. Deoxyguanosine kinase (EC 2.7.1.113, 2.7.1.145, 2.7.1.74), no gene assigned.
- Guanosine + H2O → Guanine + D-Ribose in the cytosol. Gnnuc (EC 3.2.2.8), no gene assigned.

Folate biosynthesis
- Dihydroneopterin → Glycolaldehyde + 2 Amino 4 hydroxy 6 hydroxymethyl 7 8 dihydropteridine in the cytosol. Dihydroneopterin aldolase, no gene assigned.
- 4-Aminobenzoate + 2 Amino 4 hydroxy 6 hydroxymethyl 7 8 dihydropteridine → Dihydropteroate + H2O in the cytosol. Dihydropteroate synthase, encoded by WP_092739548.1.

Riboflavin metabolism
- GTP + 3 H2O → Formate + 2 H+ + Diphosphate + 2 5 Diamino 6 hydroxy 4 5 phosphoribosylamino pyrimidine in the cytosol. GTP cyclohydrolase II, encoded by WP_092739955.1.
- H+ + H2O + 2 5 Diamino 6 hydroxy 4 5 phosphoribosylamino pyrimidine → 5-Amino-6-(5'-phosphoribosylamino)uracil + Ammonium in the cytosol. Diaminohydroxyphosphoribosylaminopyrimidine deaminase, encoded by WP_092744435.1.

Tetrahydrobiopterin
- H+ + NADH + 6,7-Dihydrobiopterin → NAD+ + Tetrahydrobiopterin in the cytosol. 6,7-dihydropteridine reductase (EC 1.5.1.34), encoded by WP_092744868.1.

Fructose and mannose metabolism
- D-Fructose 1-phosphate ⇌ Dihydroxyacetone phosphate + D-Glyceraldehyde in the cytosol. D Fructose 1 phosphate D glyceraldehyde 3 phosphate lyase (EC 4.1.2.13), encoded by WP_092742855.1.
- GTP + H+ + D-Mannose 1-phosphate → GDP-D-mannose + Diphosphate in the cytosol. Mannose 1 phosphate guanylyltransferase (EC 2.7.7.13), encoded by WP_092742828.1.

Methane metabolism
- Formate + NAD+ → CO2 + NADH in the cytosol. Formate dehydrogenase (EC 1.2.1.2), encoded by WP_092741446.1 and WP_092741448.1.

Energy Metabolism
- 2 Fe3+ [extracellular space] + Ubiquinol [cytosol] → 2 Fe2+ [extracellular space] + 2 H+ [extracellular space] + Ubiquinone [cytosol]. Quinon:iron(III) oxidoreductase, no gene assigned.
- 3 H+ [cytosol] + NADH [cytosol] + Ubiquinone [cytosol] → NAD+ [cytosol] + 2 H+ [extracellular space] + Ubiquinol [cytosol]. NADH dehydrogenase, encoded by WP_092744425.1 or WP_092745838.1.

Membrane bioenergetics
- FMN + H+ + NADPH → NADP+ + Flavin mononucleotide reduced in the cytosol. FMN reductase  NADPH dependent, no gene assigned.

Photosynthesis
- H+ + NADP+ + 2 Reduced ferredoxin ⇌ NADPH + 2 Oxidized ferredoxin in the cytosol. Ferredoxin---NADP+ reductase (EC 1.18.1.2), no gene assigned.

Central Metabolism
- FAD + Glycerol 3-phosphate → Dihydroxyacetone phosphate + FADH2 in the cytosol. Glycerol-3-phosphate dehydrogenase (FAD) (EC 1.1.99.5), encoded by WP_092744830.1.
- Acetoacetate + Succinyl-CoA → Acetoacetyl-CoA + Succinate in the cytosol. 3-oxoacid CoA-transferase (Succinyl-CoA: acetoacetate) (EC 2.8.3.5), encoded by WP_092743848.1 or WP_092743850.1 or (WP_092743848.1 and WP_092743850.1).

Putative Transporters
- D-Galactarate [extracellular space] + H+ [extracellular space] ⇌ D-Galactarate [cytosol] + H+ [cytosol]. D-galactarte transport via proton symport, reversible, no gene assigned.
- D-Glucarate [extracellular space] + H+ [extracellular space] ⇌ D-Glucarate [cytosol] + H+ [cytosol]. D-glucarate transport via proton symport, reversible, no gene assigned.

Membrane Metabolism
- 5 L Glutamyl L alanine → L-Alanine + 5-Oxoproline in the cytosol. GGLUCT2, no gene assigned.

Glyoxylate and dicarboxylate metabolism
- Glycolate + O2 → Glyoxylate + Hydrogen peroxide in the cytosol. Glycolate oxidase (EC 1.1.3.15), encoded by WP_092741267.1 or (WP_092744565.1 and WP_092744567.1 and WP_092744860.1).
- Glyoxylate + H2O + NAD+ → 2 H+ + NADH + Oxalate in the cytosol. Glyoxylate oxidase, encoded by WP_092740035.1 or WP_092742727.1 or WP_092745105.1.

Glyoxylate Metabolism
- Glyoxylate + H+ + NADH → Glycolate + NAD+ in the cytosol. Glycolate dehydrogenase (NAD) (EC 1.1.1.79), encoded by WP_092739651.1 or WP_092745505.1 or WP_092746022.1.
- Glyoxylate + H+ + NADPH → Glycolate + NADP+ in the cytosol. Glycolate dehydrogenase (NADP) (EC 1.1.1.79), encoded by WP_092739651.1 or WP_092745505.1 or WP_092746022.1.

Calvin cycle/Pentose phosphate pathway
- (R)-S-Lactoylglutathione ⇌ Reduced glutathione + Methylglyoxal in the cytosol. Glyoxalase I; Ni-dependent (EC 4.4.1.5), encoded by WP_092739088.1.

Glutathione metabolism
- 2 Reduced glutathione + Hydrogen peroxide → Oxidized glutathione + 2 H2O in the cytosol. Glutathione peridoxase (EC 1.11.1.9), encoded by WP_092742601.1 or WP_092744575.1.
- ATP + 2 H2O + 5-Oxoproline → ADP + L-Glutamate + H+ + Phosphate in the cytosol. 5-Oxoproline amidohydrolase (ATP-hydrolysing) (ir) (EC 3.5.2.9), encoded by WP_092740057.1.

Butanoate metabolism
- CO2 + H2O ⇌ H+ + Bicarbonate in the cytosol. HCO3 equilibration reaction (EC 4.2.1.1), encoded by WP_092744560.1 or WP_092745484.1 (can also be spontaneous).

Terpenoid backbone biosynthesis
- Hydroxymethylglutaryl CoA → Acetoacetate + Acetyl-CoA in the cytosol. Hydroxymethylglutaryl-CoA lyase (EC 4.1.3.4), encoded by WP_092744738.1 or WP_092745506.1.
- 2-C-methyl-D-erythritol 2,4-cyclodiphosphate + NADPH → 1-hydroxy-2-methyl-2-(E)-butenyl 4-diphosphate + H2O + NADP+ in the cytosol. 2C-methyl-D-erythritol 2,4 cyclodiphosphate dehydratase, encoded by WP_092744284.1.

Channel-type facilitator
- Potassium [cytosol] + H+ [extracellular space] → H+ [cytosol] + Potassium [extracellular space]. Potassium transport out via proton antiport, encoded by WP_092739621.1 or WP_092739627.1 or WP_092739629.1 or WP_092740055.1.

Nucleotide Metabolism
- H+ + H2O + 5-Methylcytosine ⇌ Ammonium + Thymine in the cytosol. 5-Methylcytosine aminohydrolase (EC 3.5.4.1), encoded by WP_092743776.1.

Inositol phosphate metabolism
- D-Glucose 6-phosphate → 1D-myo-Inositol 1-phosphate in the cytosol. Myo Inositol 1 phosphate synthase (EC 5.5.1.4), encoded by WP_092739937.1.

1 2 Propanediol Catabolism
- CoA + NAD+ + Propanal ⇌ H+ + NADH + Propanoyl-CoA in the cytosol. Methylmalonate-semialdehyde dehydrogenase (propanol) (EC 1.2.1.87), no gene assigned.

Sugar Metabolism
- Maltoheptaose → Maltooligosyltrehalose in the cytosol. MOTS, no gene assigned.
- H2O + Maltooligosyltrehalose → Maltopentaose + Trehalose in the cytosol. MOTH, encoded by WP_092739784.1.

Other
- H+ + Ammonia ⇌ Ammonium in the cytosol. Ammomnium proton dissociation, spontaneous (no gene).

Biomass and maintenance functions
- ATP + H2O → ADP + H+ + Phosphate in the cytosol. Nucleoside-triphosphatase (ATP) (EC 3.6.4.9), encoded by WP_092740047.1 or WP_092740827.1 or WP_092744079.1.
- ATP + H2O → ADP + H+ + Phosphate in the cytosol. ATP maintenance requirement (EC 3.6.1.15, 3.6.1.3, 3.6.1.5), spontaneous (no gene).

Amino Acid Metabolism
- N2-Acetyl-L-ornithine + L-Glutamate ⇌ N-Acetyl-L-glutamate + Ornithine in the cytosol. Ornithine transacetylase (EC 2.3.1.35), encoded by WP_092741323.1 or WP_092744896.1.

Photorespiration/Glyoxylate Degredation
- H+ + Oxalate → CO2 + Formate in the cytosol. Oxalate decarboxylase (EC 4.1.1.2), encoded by WP_092744443.1.

Gluconeogenesis
- H+ + Pyruvate + Lipoamide → CO2 + S-Acetyldihydrolipoamide in the cytosol. Pyruvate dehydrogenase (lipoamide) (EC 1.2.4.1), encoded by WP_092739226.1.
- CoA + S-Acetyldihydrolipoamide ⇌ Acetyl-CoA + Dihydrolipoamide in the cytosol. Pyruvate dehydrogenase (dihydrolipoamide) reversible (EC 2.3.1.12), encoded by WP_092739224.1.

Homogentisate Pathway
- O2 + L-Phenylalanine + Tetrahydrobiopterin → H2O + L-Tyrosine + 6,7-Dihydrobiopterin in the cytosol. L-Phenylalanine,tetrahydrobiopterin:oxygen oxidoreductase (4-hydroxylating) Phenylalanine, tyrosine and tryptophan biosynthesis EC:1.14.16.1, encoded by WP_092745362.1.

Respiration
- ATP + Diphosphate → ADP + Inorganic triphosphate in the cytosol. Polyphosphate kinase, encoded by WP_092739542.1 or WP_092744613.1.
- ATP + Phosphate → ADP + Diphosphate in the cytosol. Polyphosphate kinase, encoded by WP_092744613.1.

Vitamin B6 metabolism
- O2 + Pyridoxine → Hydrogen peroxide + Pyridoxal in the cytosol. Pyridoxine oxidase (EC 1.4.3.5), encoded by WP_092739106.1 or WP_092744664.1.

Pyridoxine Metabolism
- 2 Hydrogen peroxide + Pyridoxamine → 2 H2O + Ammonium + 0.5 O2 + Pyridoxal in the cytosol. Pyridoxal oxidase (EC 1.4.3.5), encoded by WP_092739106.1.

Glycine, serine and threonine metabolism
- L-Serine → H+ + Pyruvate + Ammonia in the cytosol. SER AL (EC 4.3.1.19), encoded by WP_092743427.1 or WP_092745640.1.

Glycogen and sucrose metabolism
- D-Fructose 6-phosphate + UDPglucose → H+ + Sucrose 6-phosphate + UDP in the cytosol. Sucrose phosphate synthase (EC 2.4.1.14), encoded by WP_092743209.1.

Alanine, aspartate and glutamate metabolism
- Pyruvate + L-Serine ⇌ L-Alanine + Hydroxypyruvate in the cytosol. Serine-pyruvate aminotransferase (EC 2.6.1.51), encoded by WP_092744854.1.

Oxidoreduction of electron transfer metabolites
- H+ + NADPH + Succinyl-CoA ⇌ CoA + NADP+ + Succinic semialdehyde in the cytosol. Succinyl-coA reductase (NADPH) (EC 1.2.1.76), encoded by WP_092746032.1.

SUCC transport
- ATP [cytosol] + H2O [cytosol] + Succinate [extracellular space] → ADP [cytosol] + H+ [cytosol] + Phosphate [cytosol] + Succinate [cytosol]. Succinate transport via ABC system, encoded by WP_092740898.1.

Cofactor and Prosthetic Group Metabolism
- Hydrogen peroxide + Reduced thioredoxin → 2 H2O + Oxidized thioredoxin in the cytosol. Hydrogen peroxide reductase (thioredoxin) (EC 1.11.1.16), encoded by (WP_092739505.1 and WP_092744072.1) or (WP_092742910.1 and WP_092744072.1).

ATP-driven transport
- ATP [cytosol] + H2O [cytosol] + L-Threonine [extracellular space] → ADP [cytosol] + H+ [cytosol] + Phosphate [cytosol] + L-Threonine [cytosol]. L-threonine transport via ABC system, encoded by WP_092740140.1 and WP_092740852.1 and WP_092740856.1 and WP_092742414.1 and WP_092744924.1.

Tryptophan metabolism
- 2-Oxoglutarate + L-Tryptophan ⇌ L-Glutamate + Indolepyruvate in the cytosol. Tryptophan transaminase (EC 2.6.1.27), encoded by WP_092744434.1 or WP_092744744.1 or WP_092744974.1 or WP_092745625.1.

Aminosugar metabolism
- H2O + UDP-N-acetyl-D-glucosamine → N-Acetyl-D-mannosamine + H+ + UDP in the cytosol. UDP-N-acetyl-D-glucosamine 2-epimerase (Hydrolysis) (EC 5.1.3.7), encoded by WP_092743374.1.

UREA CYCLE
- 2 H+ + H2O + Urea → CO2 + 2 Ammonium in the cytosol. Urease (EC 3.5.1.5), encoded by (WP_092745910.1 and WP_092745912.1 and WP_092745914.1) or (WP_092743135.1 and WP_092745910.1 and WP_092745912.1 and WP_092745914.1 and WP_092745915.1 and WP_092745916.1 and WP_092745917.1).